α-linolenate biosynthesis I (plants and red algae)

Organism: Zea mays B73
Source: MaizeGDB_E2P2_B73 E2P2 pathway table (computationally predicted pathway/genome database)

Identifier: PWY-5997
Pathway class: α-Linolenate Biosynthesis
Linked pathways: a [glycerolipid]-α-linolenate -> arachidonate biosynthesis I (6-desaturase, lower eukaryotes)
Evidence in the reference record: computational

Summary (from the reference record of this pathway):
General Background α-linolenate (often refferred to as simply linolenate) is a polyunsaturated fatty acid (18:3) that is an important constituent of plant membranes. It is also known as an ω-3 fatty acid, referring to the position of the first double bond from the methyl end of the fatty acid. Seed oils are the richest sources of α-linolenate, especially those of rapeseed (canola), soybeans, walnuts, flaxseed (Linseed), perilla, chia and hemp. It is also common in the lipids that are found in thylakoid membranes in the green leaves of broadleaf plants, and in cyanobacteria and alga [PMID 4621688, 414660]. α-linolenate is an essential fatty acid for animals, and is considered an essential dietary requirement for all mammals. About This Pathway In all plant tissues, the major glycerolipids are first synthesized using only palmityl (16:0) and oleoyl (18:1) acyl groups, the products of the plastidic saturated fatty acid synthesis (see palmitate biosynthesis II (bacteria and plants), stearate biosynthesis II (plants) and oleate biosynthesis I (plants)). Subsequent desaturation of the fatty acids to the highly unsaturated forms typical of the membranes of plant cells is carried while they are already attached to lipids. Most of the oleoyl-[acp] is released from the [acp]-moiety and exported from the plastid to the endoplasmic reticulum (ER), and is converted to oleoyl-CoA in the process by the plastidic acyl-CoA synthetase. The oleoyl-CoA is incorporated into lipids, forming a 1,2-diacyl-sn-glycerol-3-phosphate, a diacylglycerol, and a phosphatidylcholine. Further desaturation of the oleoyl groups to linoleoyl groups in the ER occurrs while incorporated into lipids. The first step, which produces a lipid linoleoyl group, is catalyzed by the fatty acyl Δ15 desaturase (endoplasmic reticulum), encoded by the FAD2 gene. The second step, which produces a lipid α-linolenoyl group, is catalyzed by the FAD3-encoded fatty acyl Δ15 desaturase (endoplasmic reticulum). A smaller portion of the oleoyl-[acp] molecules can be incorporated into a 1,2-diacyl-sn-glycerol-3-phosphate and a diacylglycerol within the chloroplast. In this case, the desaturation to a lipid linoleoyl group occurs by a plastidic desaturase, which is encoded by the FAD6 gene, and further desaturation into a lipid α-linolenoyl group is catalyzed by two plastidic desaturases, encoded by the FAD7 and FAD8 genes [PMID 12232435, 11814526].

Steps:
1. a [glycerolipid]-linoleate + 2 reduced ferredoxin [iron-sulfur] cluster + dioxygen + 2 H+ => a [glycerolipid]-α-linolenate + 2 oxidized ferredoxin [iron-sulfur] cluster + 2 H2O (EC 1.14.19.35; RXN-9667)
   enzyme: sn-2 acyl-lipid omega-3 desaturase (ferredoxin), encoded by Zm00001eb013340, Zm00001eb111980, Zm00001eb397050
2. a [glycerolipid]-linoleate + 2 ferrocytochrome b5 + dioxygen + 2 H+ => a [glycerolipid]-α-linolenate + 2 ferricytochrome b5 + 2 H2O (EC 1.14.19.25; RXN-16046)
   no enzyme is linked to this step in the database

Genes (3): Zm00001eb013340, Zm00001eb111980, Zm00001eb397050
